Carubv10004997m.g targets
Capsella rubella, PlantRegMap

Method: promoter scan with the factor's binding motif, no further support

Genes with the motif in their promoter (339):
Carubv10007010m.g, Carubv10007815m.g, Carubv10002412m.g, Carubv10016331m.g, Carubv10009086m.g, Carubv10005175m.g, Carubv10004218m.g, Carubv10023386m.g, Carubv10007479m.g, Carubv10019554m.g, Carubv10005441m.g, Carubv10012969m.g, Carubv10003718m.g, Carubv10028278m.g, Carubv10002433m.g, Carubv10003269m.g, Carubv10012589m.g, Carubv10005158m.g, Carubv10019785m.g, Carubv10008967m.g, Carubv10016848m.g, Carubv10025126m.g, Carubv10018421m.g, Carubv10023061m.g, Carubv10001724m.g,
Carubv10019451m.g, Carubv10027390m.g, Carubv10011942m.g, Carubv10012246m.g, Carubv10001703m.g, Carubv10007441m.g, Carubv10010766m.g, Carubv10008842m.g, Carubv10007619m.g, Carubv10020730m.g, Carubv10021335m.g, Carubv10018409m.g, Carubv10025467m.g, Carubv10021343m.g, Carubv10010521m.g, Carubv10028145m.g, Carubv10002707m.g, Carubv10028572m.g, Carubv10020327m.g, Carubv10017269m.g, Carubv10010990m.g, Carubv10001725m.g, Carubv10003329m.g, Carubv10011075m.g, Carubv10028346m.g,
Carubv10021615m.g, Carubv10025097m.g, Carubv10000637m.g, Carubv10020102m.g, Carubv10010847m.g, Carubv10014843m.g, Carubv10005924m.g, Carubv10002432m.g, Carubv10011166m.g, Carubv10025409m.g, Carubv10015145m.g, Carubv10023798m.g, Carubv10009080m.g, Carubv10011193m.g, Carubv10015166m.g, Carubv10021242m.g, Carubv10007796m.g, Carubv10006891m.g, Carubv10007056m.g, Carubv10015438m.g, Carubv10024555m.g, Carubv10025422m.g, Carubv10015363m.g, Carubv10025136m.g, Carubv10021355m.g,
Carubv10027343m.g, Carubv10015977m.g, Carubv10015232m.g, Carubv10015536m.g, Carubv10008034m.g, Carubv10018731m.g, Carubv10001911m.g, Carubv10027195m.g, Carubv10011388m.g, Carubv10009769m.g, Carubv10018683m.g, Carubv10018094m.g, Carubv10020399m.g, Carubv10022516m.g, Carubv10015509m.g, Carubv10008216m.g, Carubv10021156m.g, Carubv10018959m.g, Carubv10000395m.g, Carubv10015347m.g, Carubv10027605m.g, Carubv10022702m.g, Carubv10008203m.g, Carubv10011140m.g, Carubv10011574m.g,
Carubv10002566m.g, Carubv10015865m.g, Carubv10013669m.g, Carubv10023776m.g, Carubv10027544m.g, Carubv10025457m.g, Carubv10024095m.g, Carubv10021749m.g, Carubv10016313m.g, Carubv10018227m.g, Carubv10001619m.g, Carubv10015206m.g, Carubv10007275m.g, Carubv10025883m.g, Carubv10023109m.g, Carubv10021586m.g, Carubv10017998m.g, Carubv10021624m.g, Carubv10003242m.g, Carubv10024486m.g, Carubv10023179m.g, Carubv10004759m.g, Carubv10011564m.g, Carubv10015210m.g, Carubv10012388m.g,
Carubv10010793m.g, Carubv10027911m.g, Carubv10015646m.g, Carubv10000639m.g, Carubv10002742m.g, Carubv10002090m.g, Carubv10003728m.g, Carubv10022286m.g, Carubv10015472m.g, Carubv10024982m.g, Carubv10020509m.g, Carubv10022465m.g, Carubv10000633m.g, Carubv10003846m.g, Carubv10003895m.g, Carubv10003310m.g, Carubv10019497m.g, Carubv10001556m.g, Carubv10013439m.g, Carubv10018347m.g, Carubv10024564m.g, Carubv10027596m.g, Carubv10007533m.g, Carubv10019443m.g, Carubv10009175m.g,
Carubv10010700m.g, Carubv10027791m.g, Carubv10018986m.g, Carubv10025036m.g, Carubv10026359m.g, Carubv10028426m.g, Carubv10018695m.g, Carubv10000030m.g, Carubv10025455m.g, Carubv10008328m.g, Carubv10027743m.g, Carubv10023603m.g, Carubv10017062m.g, Carubv10020975m.g, Carubv10009511m.g, Carubv10018943m.g, Carubv10007390m.g, Carubv10024753m.g, Carubv10014269m.g, Carubv10008327m.g, Carubv10024091m.g, Carubv10011909m.g, Carubv10009841m.g, Carubv10001377m.g, Carubv10019233m.g,
Carubv10015214m.g, Carubv10026954m.g, Carubv10025661m.g, Carubv10023482m.g, Carubv10011710m.g, Carubv10021548m.g, Carubv10017991m.g, Carubv10010863m.g, Carubv10016511m.g, Carubv10007221m.g, Carubv10014892m.g, Carubv10006091m.g, Carubv10010934m.g, Carubv10019593m.g, Carubv10015964m.g, Carubv10015196m.g, Carubv10018682m.g, Carubv10001338m.g, Carubv10011767m.g, Carubv10010300m.g, Carubv10014571m.g, Carubv10024839m.g, Carubv10002852m.g, Carubv10009647m.g, Carubv10001534m.g,
Carubv10028066m.g, Carubv10025103m.g, Carubv10025074m.g, Carubv10023498m.g, Carubv10007391m.g, Carubv10028030m.g, Carubv10011424m.g, Carubv10000404m.g, Carubv10013822m.g, Carubv10003495m.g, Carubv10018859m.g, Carubv10020035m.g, Carubv10005188m.g, Carubv10005571m.g, Carubv10003492m.g, Carubv10006733m.g, Carubv10024641m.g, Carubv10026269m.g, Carubv10018130m.g, Carubv10021235m.g, Carubv10024161m.g, Carubv10022117m.g, Carubv10012510m.g, Carubv10027698m.g, Carubv10027931m.g,
Carubv10022480m.g, Carubv10027820m.g, Carubv10019456m.g, Carubv10022061m.g, Carubv10002154m.g, Carubv10017023m.g, Carubv10028038m.g, Carubv10009406m.g, Carubv10028361m.g, Carubv10011589m.g, Carubv10015887m.g, Carubv10021024m.g, Carubv10027916m.g, Carubv10010739m.g, Carubv10023055m.g, Carubv10027405m.g, Carubv10006875m.g, Carubv10006847m.g, Carubv10022396m.g, Carubv10000817m.g, Carubv10010150m.g, Carubv10017503m.g, Carubv10019215m.g, Carubv10002243m.g, Carubv10023111m.g,
Carubv10024918m.g, Carubv10000202m.g, Carubv10014139m.g, Carubv10016139m.g, Carubv10024777m.g, Carubv10018645m.g, Carubv10014217m.g, Carubv10008094m.g, Carubv10019577m.g, Carubv10000998m.g, Carubv10028428m.g, Carubv10021754m.g, Carubv10007326m.g, Carubv10021542m.g, Carubv10008770m.g, Carubv10009796m.g, Carubv10018842m.g, Carubv10025270m.g, Carubv10023756m.g, Carubv10016103m.g, Carubv10012044m.g, Carubv10009190m.g, Carubv10003781m.g, Carubv10009611m.g, Carubv10025714m.g,
Carubv10000976m.g, Carubv10019609m.g, Carubv10002786m.g, Carubv10003025m.g, Carubv10013823m.g, Carubv10013359m.g, Carubv10018564m.g, Carubv10003656m.g, Carubv10019403m.g, Carubv10001743m.g, Carubv10021614m.g, Carubv10027540m.g, Carubv10000696m.g, Carubv10012615m.g, Carubv10018901m.g, Carubv10022323m.g, Carubv10008162m.g, Carubv10015493m.g, Carubv10011661m.g, Carubv10018098m.g, Carubv10009492m.g, Carubv10006701m.g, Carubv10008521m.g, Carubv10009096m.g, Carubv10002104m.g,
Carubv10021897m.g, Carubv10020249m.g, Carubv10021647m.g, Carubv10004347m.g, Carubv10012499m.g, Carubv10015781m.g, Carubv10011634m.g, Carubv10023142m.g, Carubv10027775m.g, Carubv10012566m.g, Carubv10007438m.g, Carubv10019764m.g, Carubv10026859m.g, Carubv10018573m.g, Carubv10013795m.g, Carubv10022073m.g, Carubv10015148m.g, Carubv10009325m.g, Carubv10021602m.g, Carubv10000107m.g, Carubv10024943m.g, Carubv10015349m.g, Carubv10003255m.g, Carubv10024910m.g, Carubv10007020m.g,
Carubv10007611m.g, Carubv10022703m.g, Carubv10007276m.g, Carubv10017999m.g, Carubv10019395m.g, Carubv10018897m.g, Carubv10025666m.g, Carubv10008811m.g, Carubv10018085m.g, Carubv10016439m.g, Carubv10027530m.g, Carubv10028482m.g, Carubv10024760m.g, Carubv10020554m.g
